Pathway: Cationic antimicrobial peptide (CAMP) resistance - Paenibacillus psychroresistens
KEGG pathway ppsc01503
Organism: Paenibacillus psychroresistens (Prokaryotes > Bacteria > Bacilli > Paenibacillus)
Genes are placed on KEGG's reference pathway by orthology. The organism may not use every step.
Class: Human Diseases > Drug resistance: antimicrobial

[Genes]
cwlD (EHS13_01305): N-acetylmuramoyl-L-alanine amidase CwlD [K01448; EC 3.5.1.28]
EHS13_10820: N-acetylmuramoyl-L-alanine amidase [K01448; EC 3.5.1.28]
EHS13_11080: N-acetylmuramoyl-L-alanine amidase [K01448; EC 3.5.1.28]
EHS13_18970: AMIN domain-containing protein [K01448; EC 3.5.1.28]
EHS13_05950: PDZ domain-containing protein [K04771; EC 3.4.21.107]
EHS13_08305: PDZ domain-containing protein [K04771; EC 3.4.21.107]
EHS13_10330: PDZ domain-containing protein [K04771; EC 3.4.21.107]
EHS13_35710: PDZ domain-containing protein [K04771; EC 3.4.21.107]
